# RNA biosynthesis > RNA polymerase II-dependent transcription > transcription co-activation > MEDIATOR complex > head module > component MED6

Organism: Arabidopsis thaliana
Source: MapMan bin assignment (MapMan store resource 532)

Genes assigned to this bin (1):
- MED6 (RNA polymerase transcriptional regulation mediator-like protein)

Identifier: 15.3.4.4.1.1
Parent bin: RNA biosynthesis > RNA polymerase II-dependent transcription > transcription co-activation > MEDIATOR complex > head module
